One subsystem of 16bestgem Ascophyllum nodosum MALE, a genome-scale metabolic model of Ascophyllum nodosum: 4 reactions and 20 genes.

1. 1-phosphatidyl-1D-myo-inositol-4,5-bisphosphate inositoltrisphosphohydrolase
   a 1-phosphatidyl-1D-myo-inositol 4,5-bisphosphate + H2O → a 1,2-diacyl-sn-glycerol + D-myo-inositol (1,4,5)-trisphosphate + H+  (cytosol)
   Genes: (A_nodosum_M_contig1602_3_7) or (A_nodosum_M_contig4_172_1) or (A_nodosum_M_contig22_7_1) or (A_nodosum_M_contig1299_2_1)

2. 1,2-diacylglycerol kinase (ambiguous)
   ATP + a 1,2-diacyl-sn-glycerol → H+ + a phosphatidate + ADP  (cytosol)
   Genes: (A_nodosum_M_contig1656_1_9) or (A_nodosum_M_contig799_40_2) or (A_nodosum_M_contig317_3_2) or (A_nodosum_M_contig173_51_1) or (A_nodosum_M_contig387_24_2) or (A_nodosum_M_contig1265_17_3) or (A_nodosum_M_contig1018_2_1) or (A_nodosum_M_contig3518_1_2 and A_nodosum_M_contig2290_1_1) or (A_nodosum_M_contig164_44_1 and A_nodosum_M_contig15_139_1)

3. N-acylphosphatidylethanolamine-specific phospholipase D
   a phosphatidylcholine + H2O → a phosphatidate + choline + H+  (cytosol)
   Genes: A_nodosum_M_contig1485_15_2

4. 1,2-diacyl-sn-glycerol 3-phosphate phosphohydrolase
   a 1,2-diacyl-sn-glycerol 3-diphosphate + H2O → a phosphatidate + phosphate + H+  (cytosol)
   Genes: (A_nodosum_M_contig305_10_1) or (A_nodosum_M_contig97_66_1 and A_nodosum_M_contig593_2_1 and A_nodosum_M_contig622_10_1) or (A_nodosum_M_contig97_66_1 and A_nodosum_M_contig593_2_1 and A_nodosum_M_contig622_10_1 and A_nodosum_M_contig305_10_1) or (A_nodosum_M_contig97_66_1) or (A_nodosum_M_contig622_10_1)

Genes: A_nodosum_M_contig1602_3_7, A_nodosum_M_contig4_172_1, A_nodosum_M_contig22_7_1, A_nodosum_M_contig1299_2_1, A_nodosum_M_contig1656_1_9, A_nodosum_M_contig799_40_2, A_nodosum_M_contig317_3_2, A_nodosum_M_contig173_51_1, A_nodosum_M_contig387_24_2, A_nodosum_M_contig1265_17_3, A_nodosum_M_contig1018_2_1, A_nodosum_M_contig3518_1_2, A_nodosum_M_contig2290_1_1, A_nodosum_M_contig164_44_1, A_nodosum_M_contig15_139_1, A_nodosum_M_contig1485_15_2, A_nodosum_M_contig305_10_1, A_nodosum_M_contig97_66_1, A_nodosum_M_contig593_2_1, A_nodosum_M_contig622_10_1

Subsystem: phosphatidate metabolism, as a signaling molecule